# Cell cycle organisation > mitosis and meiosis > meiotic recombination > meiotic crossover > class II interference-insensitive crossover pathway > MUS81-independent pathway

Organism: Coffea canephora
Source: MapMan bin assignment (PLAZA 5.0)

Cell cycle organisation > mitosis and meiosis > meiotic recombination > meiotic crossover > class II interference-insensitive crossover pathway > MUS81-independent pathway > endonuclease (FAN1) (1):
- Cc03_g10760

Cell cycle organisation > mitosis and meiosis > meiotic recombination > meiotic crossover > class II interference-insensitive crossover pathway > MUS81-independent pathway > meiotic crossover formation factor (FANCD2) (1):
Cc02_g31000

Cell cycle organisation > mitosis and meiosis > meiotic recombination > meiotic crossover > class II interference-insensitive crossover pathway > MUS81-independent pathway > crosslink repair helicase (HRQ1) (1):
Cc04_g08300

Identifier: 13.3.5.5.2.2
Parent bin: Cell cycle organisation > mitosis and meiosis > meiotic recombination > meiotic crossover > class II interference-insensitive crossover pathway
Child terms with annotated genes: Cell cycle organisation > mitosis and meiosis > meiotic recombination > meiotic crossover > class II interference-insensitive crossover pathway > MUS81-independent pathway > endonuclease (FAN1) (1); Cell cycle organisation > mitosis and meiosis > meiotic recombination > meiotic crossover > class II interference-insensitive crossover pathway > MUS81-independent pathway > meiotic crossover formation factor (FANCD2) (1); Cell cycle organisation > mitosis and meiosis > meiotic recombination > meiotic crossover > class II interference-insensitive crossover pathway > MUS81-independent pathway > crosslink repair helicase (HRQ1) (1)
